L-leucine biosynthesis in Mycolicibacterium aromaticivorans JS19b1 = JCM 16368

Class: Amino-acid biosynthesis. Proteins placed by automatic annotation (unreviewed entries).

Sub-pathway: L-leucine from 3-methyl-2-oxobutanoate
Step 1 of 4: 2-isopropylmalate synthase (EC 2.3.3.13). Genes: leuA (Y900_011515, A0A064CIP7)
  3-methyl-2-oxobutanoate + acetyl-CoA + H2O = (2S)-2-isopropylmalate + CoA + H(+) [RHEA:21524]
Step 2 of 4: 3-isopropylmalate dehydratase (EC 4.2.1.33). Genes: leuC (Y900_003775, A0A064CBS4), leuD (Y900_003770, A0A064CH68)
  (2R,3S)-3-isopropylmalate = (2S)-2-isopropylmalate [RHEA:32287]
Step 3 of 4: 3-isopropylmalate dehydrogenase (EC 1.1.1.85). Genes: leuB (Y900_003815, A0A064CCM2)
  (2R,3S)-3-isopropylmalate + NAD(+) = 4-methyl-2-oxopentanoate + CO2 + NADH [RHEA:32271]
Step 4 of 4: branched-chain-amino-acid transaminase (EC 2.6.1.42). Genes: Y900_023240 (A0A064CSU0)
  L-leucine + 2-oxoglutarate = 4-methyl-2-oxopentanoate + L-glutamate [RHEA:18321]
  L-valine + 2-oxoglutarate = 3-methyl-2-oxobutanoate + L-glutamate [RHEA:24813]
  L-isoleucine + 2-oxoglutarate = (S)-3-methyl-2-oxopentanoate + L-glutamate [RHEA:24801]
